A KEGG organism pathway
Organism: Ailuropoda melanoleuca (giant panda) (Eukaryotes > Animals > Mammals > Carnivora)
The steps and any description are KEGG's general ones. This genome's genes are matched to them by orthology.

Genes
- SKP1 (100463880): s-phase kinase-associated protein 1-like [K03094]
- CSNK2B (100469386): casein kinase II subunit beta-like [K03115]
- MAX (100468226): protein max-like [K04453]
- EP300 (100468694): E1A binding protein p300 [K04498; EC 2.3.1.48]
- CREBBP (100480008): CREB-binding protein-like [K04498; EC 2.3.1.48]
- TFDP1 (100480013): transcription factor Dp-1 [K04683]
- HDAC1 (100477725): histone deacetylase 1-like [K06067; EC 3.5.1.98]
- HDAC2 (100478424): histone deacetylase 2-like [K06067; EC 3.5.1.98]
- UBE2D3 (100468153): ubiquitin-conjugating enzyme E2 D3-like [K06689; EC 2.3.2.23]
- UBE2D2 (100468719): uncharacterized LOC100468719 [K06689; EC 2.3.2.23]
- UBE2D1 (100479205): ubiquitin-conjugating enzyme E2 D1-like [K06689; EC 2.3.2.23]
- UBE2E1 (100480691): ubiquitin-conjugating enzyme E2 E1-like [K06689; EC 2.3.2.23]
- UBE2E2 (100481435): ubiquitin-conjugating enzyme E2 E2-like [K06689; EC 2.3.2.23]
- BAP1 (100477897): ubiquitin carboxyl-terminal hydrolase BAP1 isoform X3 [K08588; EC 3.4.19.12]
- YY1 (100474192): transcriptional repressor protein YY1 [K09201]
- E2F6 (105238616): transcription factor E2F6 isoform X1 [K09390]
- FOXK2 (100465689): forkhead box protein K2 [K09404]
- FOXK1 (105236386): forkhead box protein K1 [K09404]
- OGT (100475282): O-linked N-acetylglucosamine (GlcNAc) transferase [K09667; EC 2.4.1.255]
- KDM2B (100467038): lysine-specific demethylase 2B isoform X1 [K10276; EC 1.14.11.27]
- KDM2A (100469601): lysine-specific demethylase 2A [K10276; EC 1.14.11.27]
- RING1 (100475201): E3 ubiquitin-protein ligase RING1 [K10695; EC 2.3.2.27]
- RNF2 (100478920): E3 ubiquitin-protein ligase RING2 [K10695; EC 2.3.2.27]
- RBBP4 (100476148): histone-binding protein RBBP4 [K10752]
- EZH2 (100466177): histone-lysine N-methyltransferase EZH2 isoform X1 [K11430; EC 2.1.1.356]
- CBX2 (100478989): chromobox protein homolog 2 [K11451]
- CBX4 (100479244): E3 SUMO-protein ligase CBX4 [K11452; EC 2.3.2.-]
- CBX6 (109488903): chromobox protein 6 [K11453]
- CBX7 (100475302): chromobox protein 7 [K11454]
- CBX8 (100476568): chromobox protein 8 [K11455]
- PHC1 (100472812): polyhomeotic-like protein 1 [K11456]
- PHC2 (105238773): polyhomeotic-like protein 2 [K11457]
- PHC3 (100474040): polyhomeotic-like protein 3 [K11458]
- BMI1 (100464971): polycomb complex protein BMI-1 isoform X1 [K11459]
- PCGF2 (100478058): polycomb group RING finger protein 2 [K11460]
- SCMH1 (105240517): polycomb protein SCMH1 [K11461]
- EED (100469577): polycomb protein EED [K11462]
- SUZ12 (100483654): polycomb protein SUZ12 [K11463]
- SCML1 (100463712): sex comb on midleg-like protein 1 [K11464]
- SCML2 (100469055): sex comb on midleg-like protein 2 [K11465]
- PHF1 (100472996): PHD finger protein 1 isoform X1 [K11467]
- YAF2 (109490021): YY1-associated factor 2 [K11468]
- RYBP (100483239): RING1 and YY1-binding protein [K11469]
- PCGF6 (100478037): polycomb group RING finger protein 6 isoform X1 [K11470]
- ASXL1 (100467737): additional sex combs-like protein [K11471]
- ASXL3 (100468992): additional sex combs-like protein [K11471]
- ASXL2 (100480661): additional sex combs-like protein [K11471]
- JARID2 (100470934): protein Jumonji isoform X1 [K11478]
- AURKB (100478843): aurora kinase B isoform X2 [K11479; EC 2.7.11.1]
- MTF2 (100480331): metal-response element-binding transcription factor 2 isoform X1 [K11485]
- PHF19 (100465229): LOW QUALITY PROTEIN: PHD finger protein 19 [K11486]
- PCGF1 (100472768): polycomb group RING finger protein 1 isoform X5 [K11487]
- PCGF3 (100481115): polycomb group RING finger protein 3 isoform X1 [K11488]
- PCGF5 (100466321): polycomb group RING finger protein 5 isoform X1 [K11489]
- 100465822: chromobox protein homolog 3 [K11586]
- CBX3 (100470656): LOW QUALITY PROTEIN: chromobox protein homolog 3 [K11586]
- 100478114: LOW QUALITY PROTEIN: chromobox protein homolog 3-like [K11586]
- RBBP7 (100470014): histone-binding protein RBBP7 isoform X3 [K11659]
- DCAF7 (100475990): DDB1- and CUL4-associated factor 7 [K11805]
- USP7 (100468835): ubiquitin carboxyl-terminal hydrolase 7 isoform X1 [K11838; EC 3.4.19.12]
- USP16 (100466337): ubiquitin carboxyl-terminal hydrolase 16 [K11844; EC 3.4.19.12]
- USP45 (100476176): ubiquitin carboxyl-terminal hydrolase 45 isoform X1 [K11844; EC 3.4.19.12]
- TEX10 (100484894): pre-rRNA-processing protein IPI1 [K14827]
- WDR5 (100477065): COMPASS component SWD3 [K14963]
- WDR5B (100484804): COMPASS component SWD3 [K14963]
- HCFC1 (100482290): host cell factor 1 isoform X3 [K14966]
- EZH1 (100472619): histone-lysine N-methyltransferase EZH1 isoform X2 [K17451; EC 2.1.1.356]
- AEBP2 (100470544): zinc finger protein AEBP2 [K17452]
- AUTS2 (100479098): autism susceptibility gene 2 protein [K23214]
- BCOR (100465725): bcl-6 corepressor [K23215]
- MBD5 (100483698): methyl-CpG-binding domain protein 5 [K23219]
- MGA (100480151): MAX gene-associated protein [K23399]
- BCORL1 (100472757): BCL-6 corepressor-like protein 1 [K26199]
- FBRS (100483955): fibrosin-1 [K26253]
- 100468760: fibrosin-1-like protein [K26254]
- EPOP (109489232): elongin BC and Polycomb repressive complex 2-associated protein [K26259]
- LCOR (100480579): ligand-dependent corepressor [K26260]
- SFMBT2 (100468446): scm-like with four MBT domains protein [K26269]
- SFMBT1 (100482171): scm-like with four MBT domains protein [K26269]
- MBD6 (100479317): methyl-CpG-binding domain protein 6 [K26585]

Name of this pathway: Polycomb repressive complex - Ailuropoda melanoleuca (giant panda)
KEGG pathway aml03083
Class: Genetic Information Processing > Chromosome
